A KEGG organism pathway
Organism: Rattus norvegicus (rat) (Eukaryotes > Animals > Mammals > Rodents)
The steps and any description are KEGG's general ones. This genome's genes are matched to them by orthology.

[Interactions and regulation (reference wiring, genes placed by orthology)]
* Vamp1/Vamp2/Vamp3 activates the complex of Snap23 + Stx1a group (Stx1a, Stx1b, Stx2, Stx3, Stx4, 103690878 [STX1B_2_3]).
* Vamp4 activates the complex of Snap23 + Stx1a group.
* Vamp4 activates the complex of Stx16 + Stx6 + Vti1b/Vti1a.
* Ykt6 activates the complex of Vti1b/Vti1a + Stx8 + Stx7.
* Bet1/Bet1l activates the complex of Sec22b + Gosr2 + Stx5.
* Sec22b activates the complex of Bnip1 + Use1 + Stx18.

[Genes]
* Vti1b (100359512): vesicle transport through interaction with t-SNAREs homolog 1B [K08493]
* Vamp9 (102557303): uncharacterized protein Vamp9 isoform X1 [K08515]
* 103690878: syntaxin-3-like [K08486]
* Stx1a (116470): syntaxin-1A [K04560]
* Snap29 (116500): synaptosomal-associated protein 29 [K08509]
* Bnip1 (140932): vesicle transport protein SEC20 [K08497]
* Vamp2 (24803): vesicle-associated membrane protein 2 [K13504]
* Stx1b (24923): syntaxin-1B [K08486]
* Stx2 (25130): syntaxin-2 [K08486]
* Stx17 (252853): syntaxin-17 [K08491]
* Vamp1 (25624): vesicle-associated membrane protein 1 [K08510]
* Use1 (290627): vesicle transport protein USE1 [K08507]
* Stx11 (292483): syntaxin-11 [K08487]
* Vamp3 (29528): vesicle-associated membrane protein 3 [K13505]
* Bet1 (29631): BET1 homolog [K08504]
* Sec22b (310710): vesicle-trafficking protein SEC22b precursor [K08517]
* Stx18 (360953): syntaxin-18 [K08492]
* Stx16 (362283): syntaxin-16 [K08489]
* Vamp4 (364033): vesicle-associated membrane protein 4 [K08513]
* Bet1l (54400): BET1-like protein [K08504]
* Stx8 (59074): syntaxin-8 [K08501]
* Stx7 (60466): syntaxin-7 [K08488]
* Stx6 (60562): syntaxin-6 [K08498]
* Gosr2 (64154): Golgi SNAP receptor complex member 2 [K08496]
* Ykt6 (64351): synaptobrevin homolog YKT6 [K08516]
* Snap23 (64630): synaptosomal-associated protein 23 [K08508]
* Stx5 (65134): syntaxin-5 [K08490]
* Vti1a (65277): vesicle transport through interaction with t-SNAREs homolog 1A [K08493]
* Stx19 (685180): syntaxin-19 [K08487]
* Stx3 (81802): syntaxin-3 [K08486]
* Stx4 (81803): syntaxin-4 [K13502]
* Vamp8 (83730): vesicle-associated membrane protein 8 [K08512]
* Vamp7 (85491): vesicle-associated membrane protein 7 [K08515]
* Vamp5 (89818): vesicle-associated membrane protein 5 [K08514]
* Gosr1 (94189): Golgi SNAP receptor complex member 1 [K08495]

Name of this pathway: SNARE interactions in vesicular transport - Rattus norvegicus (rat)
KEGG pathway rno04130
Class: Genetic Information Processing > Folding, sorting and degradation

[References]
* Yoshizawa AC et al. Extracting sequence motifs and the phylogenetic features of SNARE-dependent membrane traffic. Traffic 7:1104-18 (2006) doi:10.1111/j.1600-0854.2006.00451.x
* Scales SJ et al. SNAREs contribute to the specificity of membrane fusion. Neuron 26:457-64 (2000) doi:10.1016/S0896-6273(00)81177-0
* Teng FY et al. The syntaxins. Genome Biol 2:REVIEWS3012 (2001) doi:10.1186/gb-2001-2-11-reviews3012
* Sanderfoot AA et al. The Arabidopsis genome. An abundance of soluble N-ethylmaleimide-sensitive factor adaptor protein receptors. Plant Physiol 124:1558-69 (2000) doi:10.1104/pp.124.4.1558
* Uemura T et al. Systematic analysis of SNARE molecules in Arabidopsis: dissection of the post-Golgi network in plant cells. Cell Struct Funct 29:49-65 (2004) doi:10.1247/csf.29.49
* Jahn R and Sudhof TC. Membrane fusion and exocytosis. Annu Rev Biochem 68:863-911 (1999) doi:10.1146/annurev.biochem.68.1.863
* Pelham HR. SNAREs and the specificity of membrane fusion. Trends Cell Biol 11:99-101 (2001) doi:10.1016/S0962-8924(01)01929-8
* Armstrong J. Membrane traffic between genomes. Genome Biol 1:REVIEWS104 (2000) doi:10.1186/gb-2000-1-1-reviews104
* Bock JB et al. A genomic perspective on membrane compartment organization. Nature 409:839-41 (2001) doi:10.1038/35057024
* Chen YA and Scheller RH. SNARE-mediated membrane fusion. Nat Rev Mol Cell Biol 2:98-106 (2001) doi:10.1038/35052017
* Seron K et al. A yeast t-SNARE involved in endocytosis. Mol Biol Cell 9:2873-89 (1998) PMID:9763449
* Sanderfoot AA and Raikhel NV. The specificity of vesicle trafficking: coat proteins and SNAREs. Plant Cell 11:629-42 (1999) doi:10.1105/tpc.11.4.629
* Abeliovich H et al. Tlg2p, a yeast syntaxin homolog that resides on the Golgi and endocytic structures. J Biol Chem 273:11719-27 (1998) PMID:9565594
* Advani RJ et al. Seven novel mammalian SNARE proteins localize to distinct membrane compartments. J Biol Chem 273:10317-24 (1998) PMID:9553086
* Advani RJ et al. VAMP-7 mediates vesicular transport from endosomes to lysosomes. J Cell Biol 146:765-76 (1999) doi:10.1083/jcb.146.4.765
* Burri L et al. A SNARE required for retrograde transport to the endoplasmic reticulum. Proc Natl Acad Sci U S A 100:9873-7 (2003) doi:10.1073/pnas.1734000100
* Chao DS et al. SNARE membrane trafficking dynamics in vivo. J Cell Biol 144:869-81 (1999) doi:10.1083/jcb.144.5.869
* Coe JG et al. A role for Tlg1p in the transport of proteins within the Golgi apparatus of Saccharomyces cerevisiae. Mol Biol Cell 10:2407-23 (1999) doi:10.1091/mbc.10.7.2407
* Dilcher M et al. Genetic interactions with the yeast Q-SNARE VTI1 reveal novel functions for the R-SNARE YKT6. J Biol Chem 276:34537-44 (2001) doi:10.1074/jbc.M101551200
* Dilcher M et al. Use1p is a yeast SNARE protein required for retrograde traffic to the ER. EMBO J 22:3664-74 (2003) doi:10.1093/emboj/cdg339
* Fischer von Mollard G and Stevens TH. A human homolog can functionally replace the yeast vesicle-associated SNARE Vti1p in two vesicle transport pathways. J Biol Chem 273:2624-30 (1998) PMID:9446565
* Fischer von Mollard G and Stevens TH. The Saccharomyces cerevisiae v-SNARE Vti1p is required for multiple membrane transport pathways to the vacuole. Mol Biol Cell 10:1719-32 (1999) doi:10.1091/mbc.10.6.1719
* Galli T et al. A novel tetanus neurotoxin-insensitive vesicle-associated membrane protein in SNARE complexes of the apical plasma membrane of epithelial cells. Mol Biol Cell 9:1437-48 (1998) PMID:9614185
* Gerrard SR et al. The yeast endosomal t-SNARE, Pep12p, functions in the absence of its transmembrane domain. Traffic 1:45-55 (2000) doi:10.1034/j.1600-0854.2000.010108.x
* Gerst JE. SNAREs and SNARE regulators in membrane fusion and exocytosis. Cell Mol Life Sci 55:707-34 (1999) doi:10.1007/s000180050328
* Gurunathan S et al. Yeast exocytic v-SNAREs confer endocytosis. Mol Biol Cell 11:3629-43 (2000) doi:10.1091/mbc.11.10.3629
* Hatsuzawa K et al. Syntaxin 18, a SNAP receptor that functions in the endoplasmic reticulum, intermediate compartment, and cis-Golgi vesicle trafficking. J Biol Chem 275:13713-20 (2000) doi:10.1074/jbc.275.18.13713
* Hay JC et al. Mammalian vesicle trafficking proteins of the endoplasmic reticulum and Golgi apparatus. J Biol Chem 271:5671-9 (1996) PMID:8621431
* Hay JC et al. Localization, dynamics, and protein interactions reveal distinct roles for ER and Golgi SNAREs. J Cell Biol 141:1489-502 (1998) PMID:9647643
* Holthuis JC et al. Two syntaxin homologues in the TGN/endosomal system of yeast. EMBO J 17:113-26 (1998) PMID:9427746
* Holthuis JC et al. The syntaxin Tlg1p mediates trafficking of chitin synthase III to polarized growth sites in yeast. Mol Biol Cell 9:3383-97 (1998) PMID:9843576
* Jahn R et al. Membrane fusion. Cell 112:519-33 (2003) doi:10.1016/S0092-8674(03)00112-0
* Lafont F et al. Raft association of SNAP receptors acting in apical trafficking in Madin-Darby canine kidney cells. Proc Natl Acad Sci U S A 96:3734-8 (1999) doi:10.1073/pnas.96.7.3734
* Lewis MJ et al. A novel SNARE complex implicated in vesicle fusion with the endoplasmic reticulum. EMBO J 16:3017-24 (1997) PMID:9214619
* Low SH et al. The SNARE machinery is involved in apical plasma membrane trafficking in MDCK cells. J Cell Biol 141:1503-13 (1998) PMID:9647644
* Low SH et al. Targeting of SNAP-23 and SNAP-25 in polarized epithelial cells. J Biol Chem 273:3422-30 (1998) PMID:9452464
* Mostov K et al. Polarized epithelial membrane traffic: conservation and plasticity. Nat Cell Biol 5:287-93 (2003) doi:10.1038/ncb0403-287
* Mostov KE et al. Membrane traffic in polarized epithelial cells. Curr Opin Cell Biol 12:483-90 (2000) doi:10.1016/S0955-0674(00)00120-4
* Mullock BM et al. Syntaxin 7 is localized to late endosome compartments, associates with Vamp 8, and Is required for late endosome-lysosome fusion. Mol Biol Cell 11:3137-53 (2000) doi:10.1091/mbc.11.9.3137
* Prekeris R et al. Syntaxin 13 mediates cycling of plasma membrane proteins via tubulovesicular recycling endosomes. J Cell Biol 143:957-71 (1998) PMID:9817754
* Prekeris R et al. Differential roles of syntaxin 7 and syntaxin 8 in endosomal trafficking. Mol Biol Cell 10:3891-908 (1999) doi:10.1091/mbc.10.11.3891
* Sanderfoot AA et al. A putative vacuolar cargo receptor partially colocalizes with AtPEP12p on a prevacuolar compartment in Arabidopsis roots. Proc Natl Acad Sci U S A 95:9920-5 (1998) PMID:9707576
* Sanderfoot AA et al. Interactions between syntaxins identify at least five SNARE complexes within the Golgi/prevacuolar system of the Arabidopsis cell. Mol Biol Cell 12:3733-43 (2001) doi:10.1091/mbc.12.12.3733
* Sanderfoot AA et al. The t-SNARE AtVAM3p resides on the prevacuolar compartment in Arabidopsis root cells. Plant Physiol 121:929-38 (1999) doi:10.1104/pp.121.3.929
* Sanderfoot AA et al. Disruption of individual members of Arabidopsis syntaxin gene families indicates each has essential functions. Plant Cell 13:659-66 (2001) doi:10.1105/tpc.13.3.659
* Sato MH et al. The AtVAM3 encodes a syntaxin-related molecule implicated in the vacuolar assembly in Arabidopsis thaliana. J Biol Chem 272:24530-5 (1997) PMID:9305917
* Sato TK et al. Vam7p, a SNAP-25-like molecule, and Vam3p, a syntaxin homolog, function together in yeast vacuolar protein trafficking. Mol Cell Biol 18:5308-19 (1998) PMID:9710615
* Spang A and Schekman R. Reconstitution of retrograde transport from the Golgi to the ER in vitro. J Cell Biol 143:589-99 (1998) PMID:9813082
* Steegmaier M et al. Vesicle-associated membrane protein 4 is implicated in trans-Golgi network vesicle trafficking. Mol Biol Cell 10:1957-72 (1999) doi:10.1091/mbc.10.6.1957
* Steegmaier M et al. SNARE protein trafficking in polarized MDCK cells. Traffic 1:553-60 (2000) doi:10.1034/j.1600-0854.2000.010705.x
* Steegmaier M et al. Three novel proteins of the syntaxin/SNAP-25 family. J Biol Chem 273:34171-9 (1998) PMID:9852078
* Subramaniam VN et al. Preferential association of syntaxin 8 with the early endosome. J Cell Sci 113 ( Pt 6):997-1008 (2000)
* Tang BL et al. Syntaxin 12, a member of the syntaxin family localized to the endosome. J Biol Chem 273:6944-50 (1998) PMID:9507000
* Ungermann C and Wickner W. Vam7p, a vacuolar SNAP-25 homolog, is required for SNARE complex integrity and vacuole docking and fusion. EMBO J 17:3269-76 (1998) PMID:9628864
* Valdez AC et al. Syntaxin 11 is associated with SNAP-23 on late endosomes and the trans-Golgi network. J Cell Sci 112 ( Pt 6):845-54 (1999)
* von Mollard GF et al. The yeast v-SNARE Vti1p mediates two vesicle transport pathways through interactions with the t-SNAREs Sed5p and Pep12p. J Cell Biol 137:1511-24 (1997) PMID:9199167
* Wade N et al. Syntaxin 7 complexes with mouse Vps10p tail interactor 1b, syntaxin 6, vesicle-associated membrane protein (VAMP)8, and VAMP7 in b16 melanoma cells. J Biol Chem 276:19820-7 (2001) doi:10.1074/jbc.M010838200
* Wendler F and Tooze S. Syntaxin 6: the promiscuous behaviour of a SNARE protein. Traffic 2:606-11 (2001) doi:10.1034/j.1600-0854.2001.20903.x
* Wong SH et al. Endobrevin, a novel synaptobrevin/VAMP-like protein preferentially associated with the early endosome. Mol Biol Cell 9:1549-63 (1998) PMID:9614193
* Xu D et al. Subunit structure of a mammalian ER/Golgi SNARE complex. J Biol Chem 275:39631-9 (2000) doi:10.1074/jbc.M007684200
* Zhang T and Hong W. Ykt6 forms a SNARE complex with syntaxin 5, GS28, and Bet1 and participates in a late stage in endoplasmic reticulum-Golgi transport. J Biol Chem 276:27480-7 (2001) doi:10.1074/jbc.M102786200
* Zheng H et al. NPSN11 is a cell plate-associated SNARE protein that interacts with the syntaxin KNOLLE. Plant Physiol 129:530-9 (2002) doi:10.1104/pp.003970
* Zheng H et al. The plant vesicle-associated SNARE AtVTI1a likely mediates vesicle transport from the trans-Golgi network to the prevacuolar compartment. Mol Biol Cell 10:2251-64 (1999) doi:10.1091/mbc.10.7.2251
